Minicystis-rosea (paromita98/RECONSTRUCTION-OF-GENOME-SCALE-METABOLIC-MODEL): SO4ASSIM-PWY2
Organism: Minicystis rosea
10 reactions and 3 genes.

1. ATP:sulfate adenylyltransferase, EC 2.7.7.4
   ATP + Sulfate <=> PPi + APS  (cytosol)
   Genes: NZ_CP016211_1_5394214_5392916 and NZ_CP016211_1_5395119_5394214
   KEGG R00529; MetaNetX MNXR104240

2. ATP:adenylylsulfate 3'-phosphotransferase, EC 2.7.1.25
   ATP + APS => H+ + ADP + 3-phosphoadenylylsulfate  (cytosol)
   Genes: NZ_CP016211_1_7746879_7746355
   KEGG R00509; MetaNetX MNXR95159

3. 3'-Phospho-5'-adenylyl sulfate 3'-phosphohydrolase, EC 3.1.3.7
   H2O + 3-phosphoadenylylsulfate => Phosphate + APS  (cytosol)
   KEGG R00508; MetaNetX MNXR96322

4. adenosine 3',5'-bisphosphate,sulfite:oxidized-thioredoxin oxidoreductase (3'-phosphoadenosine-5'-phosphosulfate -forming), EC 1.8.4.8
   3-phosphoadenylylsulfate + trdrd => H+ + Adenosine 3-5-bisphosphate + Sulfite + trdox  (cytosol)
   KEGG R02021; MetaNetX MNXR102376

5. Adenosine 3',5'-bisphosphate 3'-phosphohydrolase, EC 3.1.3.7
   H2O + Adenosine 3-5-bisphosphate => Phosphate + AMP  (cytosol)
   KEGG R00188; MetaNetX MNXR96321

6. hydrogen-sulfide:NADP+ oxidoreductase, EC 1.8.1.2
   3 H+ + 3 NADPH + Sulfite => 3 H2O + 3 NADP + H2S  (cytosol)
   KEGG R00858; MetaNetX MNXR104650

7. phosphoadenylyl-sulfate reductase (glutaredoxin), EC 1.8.4.8
   3-phosphoadenylylsulfate + glutaredoxin (reduced) => H+ + Adenosine 3-5-bisphosphate + Sulfite + glutaredoxin (oxidized)  (cytosol)

8. Hydrogen selenide:NADP+ oxidoreductase, EC 1.8.1.2
   3 H2O + 4 NADP + Selenide <=> 2 H+ + 4 NADPH + Selenite  (cytosol)

9. ATP:selenate adenylyltransferase, EC 2.7.7.4
   ATP + Selenate => H+ + PPi + Adenylylselenate  (cytosol)
   Genes: NZ_CP016211_1_5394214_5392916 and NZ_CP016211_1_5395119_5394214
   KEGG R04929; MetaNetX MNXR109227

10. ATP:adenylylsulfate 3'-phosphotransferase, EC 2.7.1.25
   ATP + Adenylylselenate => H+ + ADP + 3'-Phosphoadenylylselenate  (cytosol)
   Genes: NZ_CP016211_1_7746879_7746355
   KEGG R04928; MetaNetX MNXR109226